# Solute transport > carrier-mediated transport > CPA superfamily > CPA-2 family > proton:monovalent cation antiporter (CHX)

Organism: Phyllostachys edulis
Source: MapMan bin assignment (PLAZA 5.0)

Genes assigned to this bin (21):
- PH02Gene07588
- PH02Gene42543
- PH02Gene16132
- PH02Gene37693
- PH02Gene33181
- PH02Gene19217
- PH02Gene03399
- PH02Gene38266
- PH02Gene50370
- PH02Gene18293
- PH02Gene05555
- PH02Gene19866
- PH02Gene43998
- PH02Gene03716
- PH02Gene30141
- PH02Gene49757
- PH02Gene03438
- PH02Gene02419
- PH02Gene30916
- PH02Gene37260
- PH02Gene50499

Identifier: 24.2.8.2.1
Parent bin: Solute transport > carrier-mediated transport > CPA superfamily > CPA-2 family
